A KEGG organism pathway
Organism: Methanolobus psychrophilus (Prokaryotes > Archaea > Methanobacteriota > Methanolobus)
The steps and any description are KEGG's general ones. This genome's genes are matched to them by orthology.

## Genes
  Mpsy_0066: phosphohydrolase [K03426; EC 3.6.1.22]
  Mpsy_0883: mevalonate kinase [K00869; EC 2.7.1.36]
  Mpsy_0349: catalase [K03781; EC 1.11.1.6]
  Mpsy_1225: catalase [K03781; EC 1.11.1.6]
  Mpsy_1546: superoxide dismutase [K04564; EC 1.15.1.1]

The pathway described above: Peroxisome - Methanolobus psychrophilus
KEGG pathway mpy04146
Class: Cellular Processes > Transport and catabolism

Peroxisomes are essential organelles that play a key role in redox signalling and lipid homeostasis. They contribute to many crucial metabolic processes such as fatty acid oxidation, biosynthesis of ether lipids and free radical detoxification. The biogenesis of peroxisomes starts with the early peroxins PEX3, PEX16 and PEX19 and proceeds via several steps. The import of membrane proteins into peroxisomes needs PEX19 for recognition, targeting and insertion via docking at PEX3. Matrix proteins in the cytosol are recognized by peroxisomal targeting signals (PTS) and transported to the docking complex at the peroxisomal membrane. Peroxisomes' deficiencies lead to severe and often fatal inherited peroxisomal disorders (PD). PDs are usually classified in two groups. The first group is disorders of peroxisome biogenesis which include Zellweger syndrome, and the second group is single peroxisomal enzyme deficiencies.
